A KEGG organism pathway
Organism: Fictibacillus tiangongensis JL2B1089
The steps and any description are KEGG's general ones. This genome's genes are matched to them by orthology.
Only part of this genome's gene assignments is listed here.

## Reactions
Orotate + 5-Phospho-alpha-D-ribose 1-diphosphate <=> Orotidine 5'-phosphate. Orotidine 5'-phosphate + Diphosphate <=> Orotate + 5-Phospho-alpha-D-ribose 1-diphosphate (R01870, EC 2.4.2.10). Catalysed by orotate phosphoribosyltransferase: pyrE (ACNJYY_09155).
dTMP => dTDP. ATP + dTMP <=> ADP + dTDP (R02094, EC 2.7.4.9). Catalysed by dTMP kinase: tmk (ACNJYY_00180).
dUMP => dUDP. ATP + dUMP <=> ADP + dUDP (R02098, EC 2.7.4.9). Catalysed by dTMP kinase: tmk.

The pathway described above: Pyrimidine metabolism - Fictibacillus tiangongensis JL2B1089
KEGG pathway ftgc00240
Class: Metabolism > Nucleotide metabolism
